Organism: Bulleidia extructa W1219. Proteins placed by automatic annotation (unreviewed entries).

Other members. Genes: metK (HMPREF9013_0022, D2MNN9)

Pathway: S-adenosyl-L-methionine biosynthesis (amino-acid biosynthesis) in Bulleidia extructa W1219.
